Organism: Capsella grandiflora
Source: CgrandifloraCyc enzyme list, placed on PMN pathways by enzyme name (computationally predicted pathway/genome database)

Steps:
1. L-homoserine + ATP => H+ + O-phospho-L-homoserine + ADP (EC 2.7.1.39)
   enzyme: homoserine kinase, encoded by Cagra.2350s0074, Cagra.6420s0004
2. L-cysteine + O-phospho-L-homoserine => L-cystathionine + phosphate (EC 2.5.1.48)
   no enzyme is linked to this step in the database
3. L-cystathionine => 2-aminoprop-2-enoate + L-homocysteine (EC 4.4.1.8)
   no enzyme is linked to this step in the database
4. 2-aminoprop-2-enoate => 2-iminopropanoate (spontaneous)
5. 2-iminopropanoate + H2O => pyruvate + ammonium (EC 3.5.99.10; spontaneous)
   enzyme: 2-iminopropanoate deaminase, encoded by Cagra.0316s0027
6. 5-methyltetrahydropteroyl tri-L-glutamate + L-homocysteine => tetrahydropteroyl tri-L-glutamate + L-methionine (EC 2.1.1.14)
   enzyme: cobalamin-independent homocysteine transmethylase, encoded by Cagra.10304s0012, Cagra.2098s0010, Cagra.6254s0036
   follows step 3

Genes (6): Cagra.2350s0074, Cagra.6420s0004, Cagra.0316s0027, Cagra.10304s0012, Cagra.2098s0010, Cagra.6254s0036

The pathway described above is: L-methionine biosynthesis II (plants)

Identifier: PWY-702
Synonyms: L-methionine biosynthesis via O-phospho-homoserine
Pathway class: L-methionine De Novo Biosynthesis
Part of: superpathway of L-lysine, L-threonine and L-methionine biosynthesis II
Evidence in the reference record: computational

Summary (from the reference record of this pathway):
Methionine biosynthesis in plants differs from that in microorganisms. O-phospho-homoserine, instead of O-succinyl-homoserine, is the intermediate converting homoserine to cystathionine. Plants can utilize 5-methyltetrahydropteroyltriglutamate, S-methylmethionine, and S-adenosylmethionine as methyl donors in converting homocysteine to methionine.
